Pathway: Lysine degradation - Actinobacillus genomosp. 1
KEGG pathway agp00310
Organism: Actinobacillus genomosp. 1 (Prokaryotes > Bacteria > other Gammaproteobacteria > Actinobacillus)
Genes are placed on KEGG's reference pathway by orthology. The organism may not use every step.
Class: Metabolism > Amino acid metabolism

Reactions:
* Crotonoyl-CoA => (S)-3-Hydroxybutanoyl-CoA. (S)-3-Hydroxybutanoyl-CoA <=> Crotonoyl-CoA + H2O (R03026, EC 4.2.1.17). Catalysed by 3-hydroxyacyl-CoA dehydrogenase / enoyl-CoA hydratase / 3-hydroxybutyryl-CoA epimerase: NYR63_04815.
* (S)-3-Hydroxybutanoyl-CoA <=> Acetoacetyl-CoA. (S)-3-Hydroxybutanoyl-CoA + NAD+ <=> Acetoacetyl-CoA + NADH + H+ (R01975, EC 1.1.1.35). Catalysed by 3-hydroxyacyl-CoA dehydrogenase / enoyl-CoA hydratase / 3-hydroxybutyryl-CoA epimerase: NYR63_04815.
* [Dihydrolipoyllysine-residue succinyltransferase] S-glutaryldihydrolipoyllysine => Glutaryl-CoA. Glutaryl-CoA + Enzyme N6-(dihydrolipoyl)lysine <=> CoA + [Dihydrolipoyllysine-residue succinyltransferase] S-glutaryldihydrolipoyllysine (R02571, EC 2.3.1.61). Catalysed by 2-oxoglutarate dehydrogenase E2 component (dihydrolipoamide succinyltransferase): odhB (NYR63_02520).
* Enzyme N6-(dihydrolipoyl)lysine => Enzyme N6-(lipoyl)lysine. Enzyme N6-(dihydrolipoyl)lysine + NAD+ <=> Enzyme N6-(lipoyl)lysine + NADH + H+ (R07618, EC 1.8.1.4). Catalysed by dihydrolipoyl dehydrogenase: lpdA (NYR63_04060).
* 4-Trimethylammoniobutanal => 4-Trimethylammoniobutanoate. 4-Trimethylammoniobutanal + NAD+ + H2O <=> 4-Trimethylammoniobutanoate + NADH + H+ (R03283, EC 1.2.1.3). Catalysed by aldehyde dehydrogenase (NAD+): NYR63_11070.
